A KEGG organism pathway
Organism: Rubrivivax gelatinosus (Prokaryotes > Bacteria > Betaproteobacteria > Rubrivivax)
Genes are placed on KEGG's reference pathway by orthology. The organism may not use every step.

Genes
  rnc (RGE_40990): ribonuclease III [K03685; EC 3.1.26.3]
  orn (RGE_13550): oligoribonuclease Orn [K13288; EC 3.1.-.-]

This pathway is Ribosome biogenesis in eukaryotes - Rubrivivax gelatinosus.
KEGG pathway rge03008
Class: Genetic Information Processing > Translation

Ribosomes are the cellular factories responsible for making proteins. In eukaryotes, ribosome biogenesis involves the production and correct assembly of four rRNAs and about 80 ribosomal proteins. It requires hundreds of factors not present in the mature particle. In the absence of these proteins, ribosome biogenesis is stalled and cell growth is terminated even under optimal growth conditions. The primary pre-rRNA transcript is assembled into the 90S pre-ribosome, which contains both 40S and 60S assembly factors. Within this complex, the pre-rRNA is cleaved. pre-60S ribosomes are subjected to several sequential processing steps in the nucleoplasm involving numerous assembly intermediates before it is exported to the cytoplasm and matured into the 60S ribosomal subunit. The pre-40S ribosome is matured to the small ribosomal subunit in the cytoplasm by cleavage.
